A KEGG organism pathway
Organism: Gleimia hominis (Prokaryotes > Bacteria > Actinomycetota > Gleimia)
Derived from the reference map by orthology, which does not show that the pathway is active here.

## Reactions
* 6-Sulfo-beta-D-quinovose <=> 6-Deoxy-6-sulfo-D-fructose (R10765, EC 5.3.1.31). Catalysed by sulfoquinovose isomerase: CJ187_007115, CJ187_008585.
* (2R)-3-Sulfolactate <=> 3-Sulfopyruvate. (2R)-3-Sulfolactate + NAD+ <=> 3-Sulfopyruvate + NADH + H+ (R07136, EC 1.1.1.37). Catalysed by malate dehydrogenase: CJ187_005295.

The pathway described above: Sulfoquinovose metabolism - Gleimia hominis
KEGG pathway ghm00566
